A KEGG organism pathway
Organism: Chelativorans sp. AA-79 (Prokaryotes > Bacteria > Alphaproteobacteria > Chelativorans)
Genes are placed on KEGG's reference pathway by orthology. The organism may not use every step.

[Reaction sequence 1]
(1) L-Serine => O-Acetyl-L-serine. L-Serine + Acetyl-CoA <=> O-Acetyl-L-serine + CoA (R00586, EC 2.3.1.30). Catalysed by serine O-acetyltransferase: cysE (PVE73_12995).
(2) O-Acetyl-L-serine + Hydrogen sulfide => L-Cysteine. O-Acetyl-L-serine + Hydrogen sulfide <=> L-Cysteine + Acetate (R00897, EC 2.5.1.47). Catalysed by cysteine synthase: PVE73_14915, cysK (PVE73_18600).

[Reaction sequence 2]
(1) Sulfate <=> Adenylyl sulfate. ATP + Sulfate <=> Diphosphate + Adenylyl sulfate (R00529, EC 2.7.7.4). Catalysed by bifunctional enzyme CysN/CysC: cysN (PVE73_17025); sulfate adenylyltransferase subunit 2: cysD (PVE73_17030).
(2) Adenylyl sulfate => 3'-Phosphoadenylyl sulfate. ATP + Adenylyl sulfate <=> ADP + 3'-Phosphoadenylyl sulfate (R00509, EC 2.7.1.25). Catalysed by bifunctional enzyme CysN/CysC: cysN.
(3) 3'-Phosphoadenylyl sulfate => Sulfite. Thioredoxin + 3'-Phosphoadenylyl sulfate <=> Thioredoxin disulfide + Sulfite + Adenosine 3',5'-bisphosphate (R02021, EC 1.8.4.8). Catalysed by phosphoadenosine phosphosulfate reductase: PVE73_25475.
(4) Sulfite <=> Hydrogen sulfide. Hydrogen sulfide + 3 NADP+ + 3 H2O <=> Sulfite + 3 NADPH + 3 H+ (R00858, EC 1.8.1.2). Catalysed by sulfite reductase (NADPH) hemoprotein beta-component: PVE73_25470.

[Reaction sequence 3 (genes listed for only part of it)]
(1) S,S-Dimethyl-beta-propiothetin => 3-(Methylthio)propanoate. Reaction R10333. No gene is listed for this step.
(2) 3-(Methylthio)propanoate => 3-(Methylthio)propanoyl-CoA. ATP + 3-(Methylthio)propanoate + CoA <=> AMP + Diphosphate + 3-(Methylthio)propanoyl-CoA (R10820, EC 6.2.1.44). Catalysed by 3-(methylthio)propionyl---CoA ligase: PVE73_09560.
(3) 3-(Methylthio)propanoyl-CoA => 3-(Methylthio)acryloyl-CoA. 3-(Methylthio)propanoyl-CoA + Acceptor <=> 3-(Methylthio)acryloyl-CoA + Reduced acceptor (R11130, EC 1.3.99.41). Catalysed by 3-(methylsulfanyl)propanoyl-CoA dehydrogenase: PVE73_17345, PVE73_24110.
(4) 3-(Methylthio)acryloyl-CoA => Methanethiol + Acetaldehyde. 3-(Methylthio)acryloyl-CoA + 2 H2O <=> Acetaldehyde + Methanethiol + CoA + CO2 (R10936, EC 4.2.1.155). Catalysed by (methylthio)acryloyl-CoA hydratase: PVE73_06185.

[Further reactions]
- Thiosulfate => Sulfate. Thiosulfate + 5 H2O + 8 Ferricytochrome c <=> 2 Sulfate + 8 Ferrocytochrome c + 10 H+ (R10151). Catalysed by sulfane dehydrogenase subunit SoxC: PVE73_26375; S-disulfanyl-L-cysteine oxidoreductase SoxD: PVE73_26380.
- 3'-Phosphoadenylyl sulfate => Adenylyl sulfate. 3'-Phosphoadenylyl sulfate + H2O <=> Adenylyl sulfate + Orthophosphate (R00508, EC 3.1.3.7). Catalysed by 3'(2'), 5'-bisphosphate nucleotidase: cysQ (PVE73_17020).
- Sulfite => Sulfate. Sulfite + Oxygen + H2O <=> Sulfate + Hydrogen peroxide (R00533, EC 1.8.3.1). Catalysed by sulfite oxidase: PVE73_12590.
- O-Succinyl-L-homoserine + Hydrogen sulfide => Succinate + L-Homocysteine. O-Succinyl-L-homoserine + Hydrogen sulfide <=> L-Homocysteine + Succinate (R01288, EC 2.5.1.-). Catalysed by O-succinylhomoserine sulfhydrylase: PVE73_24000.
- Hydrogen sulfide => Polysulfide. n Hydrogen sulfide + n Quinone <=> Polysulfide + n Hydroquinone (R10152, EC 1.8.5.4). Catalysed by sulfide:quinone oxidoreductase: PVE73_07580, PVE73_26915.
- Thiosulfate => Sulfite. Thiosulfate + Cyanide ion <=> Sulfite + Thiocyanate (R01931, EC 2.8.1.1). Catalysed by thiosulfate/3-mercaptopyruvate sulfurtransferase: PVE73_02230, sseA (PVE73_14895).
- L-Homoserine => O-Succinyl-L-homoserine. Succinyl-CoA + L-Homoserine <=> CoA + O-Succinyl-L-homoserine (R01777, EC 2.3.1.46). Catalysed by homoserine O-succinyltransferase/O-acetyltransferase: metA (PVE73_03605).

[Other genes on the map]
- PVE73_07550: ABC transporter substrate-binding protein [K15553]
- PVE73_26515: ABC transporter substrate-binding protein [K15553]
- PVE73_07080: ABC transporter permease [K15554]
- PVE73_07560: ABC transporter permease [K15554]
- PVE73_26510: ABC transporter permease [K15554]
- PVE73_07085: ABC transporter ATP-binding protein [K15555; EC 7.6.2.14]
- PVE73_07555: ABC transporter ATP-binding protein [K15555; EC 7.6.2.14]

Name of this pathway: Sulfur metabolism - Chelativorans sp. AA-79
KEGG pathway chea00920
Class: Metabolism > Energy metabolism

[Modules complete in this genome]
- Cysteine biosynthesis, serine => cysteine (M00021)
